Nitrogen metabolism - Erythrobacter neustonensis
KEGG pathway pns00910
Organism: Erythrobacter neustonensis (Prokaryotes > Bacteria > Alphaproteobacteria > Erythrobacter)
The steps and any description are KEGG's general ones. This genome's genes are matched to them by orthology.
Class: Metabolism > Energy metabolism

The biological process of the nitrogen cycle is a complex interplay among different microorganisms catalyzing different reactions, where nitrogen is found in various oxidation states ranging from +5 in nitrate to -3 in ammonia. The core nitrogen cycle involves four reduction pathways and two oxidation pathways. Nitrogen fixation is the process of reducing atmospheric molecular nitrogen to ammonia, a biologically useful reduced form incorporated into amino acids and other vital compounds. The ability of fixing atmospheric nitrogen by the nitrogenase enzyme complex is present in restricted prokaryotes (diazotrophs). The other reduction pathways are assimilatory nitrate reduction and dissimilatory nitrate reduction both for conversion to ammonia, and denitrification. Denitrification is a respiration in which nitrate or nitrite is reduced as a terminal electron acceptor under low oxygen or anoxic conditions, producing gaseous nitrogen compounds (N2, NO and N2O) to the atmosphere. The two oxidation pathways are nitrification and anaerobic ammonium oxidation (anammox). Nitrification is the oxidation of ammonia (NH3) with oxygen into nitrite followed by the oxidation of nitrite into nitrate. The first step is performed by ammonia-oxidizing microorganisms (e.g., Nitrosomonas and Nitrosococcus) and the second step by nitrite-oxidizing microorganisms (e.g., Nitrobacter). Anammox is a biochemical process of oxidizing ammonium (NH4+) into dinitrogen gas (N2) using nitrite as an electron acceptor. It occurs in the anammoxosome, a membrane bound compartment inside the cytoplasm, of anammox bacteria (e.g., Planctomycetes).

## Reactions
Ammonia => L-Glutamine. ATP + L-Glutamate + Ammonia <=> ADP + Orthophosphate + L-Glutamine (R00253, EC 6.3.1.2). Catalysed by glutamine synthetase: A9D12_08755.
L-Glutamate <=> Ammonia. L-Glutamate + NAD+ + H2O <=> 2-Oxoglutarate + Ammonia + NADH + H+ (R00243, EC 1.4.1.2). Catalysed by glutamate dehydrogenase: A9D12_04805.
L-Glutamate <=> Ammonia. L-Glutamate + NADP+ + H2O <=> 2-Oxoglutarate + Ammonia + NADPH + H+ (R00248, EC 1.4.1.13). Catalysed by glutamate synthase (NADPH) large chain: A9D12_05310; glutamate synthase (NADPH) small chain: gltD (A9D12_05305).
L-Glutamine => L-Glutamate. 2 L-Glutamate + NADP+ <=> L-Glutamine + 2-Oxoglutarate + NADPH + H+ (R00114, EC 1.4.1.13). Catalysed by glutamate synthase (NADPH) large chain: A9D12_05310; glutamate synthase (NADPH) small chain: gltD.
CO2 => HCO3-. HCO3- + H+ <=> CO2 + H2O (R10092, EC 4.2.1.1). Catalysed by carbonic anhydrase: A9D12_00130.
2-Nitropropane => Nitrite. Ethylnitronate + Oxygen + Reduced FMN <=> Acetaldehyde + Nitrite + FMN + H2O (R00025, EC 1.13.12.16). Catalysed by nitronate monooxygenase: A9D12_11640.
